# Photosynthesis > photophosphorylation > photosystem II > photosynthetic acclimation

Organism: Lactuca sativa
Source: MapMan bin assignment (PLAZA 5.0)

Photosynthesis > photophosphorylation > photosystem II > photosynthetic acclimation > regulatory phosphorylation (4):
Lsat_1_v5_gn_2_136280, Lsat_1_v5_gn_9_39580, Lsat_1_v5_gn_5_174581, Lsat_1_v5_gn_8_38401

Photosynthesis > photophosphorylation > photosystem II > photosynthetic acclimation > regulatory acetylation (1):
Lsat_1_v5_gn_8_123140

Photosynthesis > photophosphorylation > photosystem II > photosynthetic acclimation > non-photochemical quenching (NPQ) (15):
Lsat_1_v5_gn_1_77640, Lsat_1_v5_gn_2_65020, Lsat_1_v5_gn_2_65060, Lsat_1_v5_gn_2_65120, Lsat_1_v5_gn_2_65180, Lsat_1_v5_gn_2_65200, Lsat_1_v5_gn_2_65240, Lsat_1_v5_gn_3_90761, Lsat_1_v5_gn_5_149640, Lsat_1_v5_gn_6_35480, Lsat_1_v5_gn_7_109080, Lsat_1_v5_gn_7_57180, Lsat_1_v5_gn_7_62281, Lsat_1_v5_gn_8_116220, Lsat_1_v5_gn_9_111181

Photosynthesis > photophosphorylation > photosystem II > photosynthetic acclimation > thylakoid grana stacking (9):
Lsat_1_v5_gn_0_22321, Lsat_1_v5_gn_1_35260, Lsat_1_v5_gn_3_139841, Lsat_1_v5_gn_3_139861, Lsat_1_v5_gn_4_107320, Lsat_1_v5_gn_4_33541, Lsat_1_v5_gn_5_22381, Lsat_1_v5_gn_7_115161, Lsat_1_v5_gn_9_57221

Photosynthesis > photophosphorylation > photosystem II > photosynthetic acclimation > acclimation factor activities (5):
- Lsat_1_v5_gn_2_115220
- Lsat_1_v5_gn_2_67381
- Lsat_1_v5_gn_4_153081
- Lsat_1_v5_gn_5_95081
- Lsat_1_v5_gn_8_65641

Identifier: 1.1.1.5
Parent bin: Photosynthesis > photophosphorylation > photosystem II
Child terms with annotated genes: Photosynthesis > photophosphorylation > photosystem II > photosynthetic acclimation > regulatory phosphorylation (4); Photosynthesis > photophosphorylation > photosystem II > photosynthetic acclimation > regulatory acetylation (1); Photosynthesis > photophosphorylation > photosystem II > photosynthetic acclimation > non-photochemical quenching (NPQ) (15); Photosynthesis > photophosphorylation > photosystem II > photosynthetic acclimation > thylakoid grana stacking (9); Photosynthesis > photophosphorylation > photosystem II > photosynthetic acclimation > acclimation factor activities (5)
